4 hydroxyphenylacetate catabolism in Vibrio alginolyticus NBRC 15630 ATCC 17749
Subsystem of EMBL GEMs Vibrio alginolyticus NBRC 15630 ATCC 17749, a genome-scale metabolic model of Vibrio alginolyticus NBRC 15630 ATCC 17749. It holds 6 reactions and 4 genes.
The model file names no subsystems; reactions are grouped by the subsystem or pathway that their identifiers have in BiGG, VMH, KEGG or MetaCyc, so a group may be only a fragment of its pathway.

reaction | equation | compartment | EC | gene rule | PMID
4 hydroxyphenylacetate 3 monooxygenase FADH2 | Flavin adenine dinucleotide reduced + O2 + 4-Hydroxyphenylacetate => Flavin adenine dinucleotide oxidized + H2O + 3-4-Dihydroxyphenylacetate | cytosol | 1.14.14.9 | thiD [WP_005383329_1] | -
3 4 dihydroxyphenylacetate 2 3 dioxygenase | O2 + 3-4-Dihydroxyphenylacetate => H+ + 2-Hydroxy-5-carboxymethylmuconate-Semialdehyde | cytosol | 1.13.11.15 | - | -
4 carboxy 2 hydroxymuconate 6 semialdehyde dehydrogenase | H2O + Nicotinamide adenine dinucleotide + 2-Hydroxy-5-carboxymethylmuconate-Semialdehyde => 2 H+ + Nicotinamide adenine dinucleotide - reduced + 5-Carboxymethyl-2-hydroxymuconate | cytosol | 1.2.1.60 | WP_017820890.1 | -
5 carboxymethyl 2 hydroxymuconate delta isomerase | 5-Carboxymethyl-2-hydroxymuconate => 5-Carboxy-2-oxohept-3-enedioate | cytosol | 5.3.3.10 | NAL94_RS22325 [WP_017820736_1] | -
5 carboxy 2 oxohept 3 enedioate decarboxylation | H+ + 5-Carboxy-2-oxohept-3-enedioate => CO2 + 2-Hydroxyhepta-2-4-dienedioate | cytosol | - | NAL94_RS02420 [WP_017635857_1] | -
4 hydroxyphenylacetate 3 monooxygenase nadh | H+ + Nicotinamide adenine dinucleotide - reduced + O2 + 4-Hydroxyphenylacetate => H2O + Nicotinamide adenine dinucleotide + 3-4-Dihydroxyphenylacetate | cytosol | 1.14.14.9 | thiD [WP_005383329_1] | -

Genes: thiD, WP_017820890.1, NAL94_RS22325, NAL94_RS02420